Riboflavin biosynthesis in Micromonospora matsumotoense

Class: Cofactor biosynthesis. Proteins placed by automatic annotation (unreviewed entries).

Sub-pathway: 2-hydroxy-3-oxobutyl phosphate from D-ribulose 5-phosphate
Step 1 of 1: 3,4-dihydroxy-2-butanone-4-phosphate synthase (EC 4.1.99.12); GTP cyclohydrolase II (EC 3.5.4.25). Genes: ribBA (GA0070216_12537, A0A1C5AS86)
  D-ribulose 5-phosphate = (2S)-2-hydroxy-3-oxobutyl phosphate + formate + H(+) [RHEA:18457]
  GTP + 4 H2O = 2,5-diamino-6-hydroxy-4-(5-phosphoribosylamino)-pyrimidine + formate + 2 phosphate + 3 H(+) [RHEA:23704]

Sub-pathway: 5-amino-6-(D-ribitylamino)uracil from GTP
Step 1 of 4: GTP cyclohydrolase II (EC 3.5.4.25). Genes: GA0070216_10443 (A0A1C4WZT8)
  GTP + 4 H2O = 2,5-diamino-6-hydroxy-4-(5-phosphoribosylamino)-pyrimidine + formate + 2 phosphate + 3 H(+) [RHEA:23704]
Step 2 of 4: diaminohydroxyphosphoribosylaminopyrimidine deaminase (EC 3.5.4.26); 5-amino-6-(5-phosphoribosylamino)uracil reductase (EC 1.1.1.193). Genes: GA0070216_12534 (A0A1C5ASE8)
  2,5-diamino-6-hydroxy-4-(5-phosphoribosylamino)-pyrimidine + H2O + H(+) = 5-amino-6-(5-phospho-D-ribosylamino)uracil + NH4(+) [RHEA:21868]
  5-amino-6-(5-phospho-D-ribitylamino)uracil + NADP(+) = 5-amino-6-(5-phospho-D-ribosylamino)uracil + NADPH + H(+) [RHEA:17845]

Sub-pathway: riboflavin from 2-hydroxy-3-oxobutyl phosphate and 5-amino-6-(D-ribitylamino)uracil
Step 1 of 2: 6,7-dimethyl-8-ribityllumazine synthase (EC 2.5.1.78). Genes: ribH (GA0070216_12538, A0A1C5ASR0)
  (2S)-2-hydroxy-3-oxobutyl phosphate + 5-amino-6-(D-ribitylamino)uracil = 6,7-dimethyl-8-(1-D-ribityl)lumazine + phosphate + 2 H2O + H(+) [RHEA:26152]
